Pathway: Taurine and hypotaurine metabolism - Opitutaceae bacterium TAV5
KEGG pathway obt00430
Organism: Opitutaceae bacterium TAV5 (Prokaryotes > Bacteria > Verrucomicrobiota > unclassified Opitutaceae)
Genes are placed on KEGG's reference pathway by orthology. The organism may not use every step.
Class: Metabolism > Metabolism of other amino acids

## Phosphate acetyltransferase-acetate kinase pathway, acetyl-CoA => acetate (module M00579, complete in this genome)
Step 1: Acetyl-CoA <=> Acetyl phosphate. Acetyl-CoA + Orthophosphate <=> CoA + Acetyl phosphate (R00230, EC 2.3.1.8). Catalysed by phosphate acetyltransferase: OPIT5_01645; phosphate acetyltransferase: OPIT5_01650; putative phosphotransacetylase: OPIT5_04190.
Step 2: Acetyl phosphate <=> Acetate. ATP + Acetate <=> ADP + Acetyl phosphate (R00315, EC 2.7.2.1). Catalysed by acetate kinase: OPIT5_04205.

## Further reactions
- Taurine => 5-L-Glutamyl-taurine. (5-L-Glutamyl)-peptide + Taurine <=> Peptide + 5-L-Glutamyl-taurine (R01687, EC 2.3.2.2). Catalysed by gamma-glutamyltranspeptidase / glutathione hydrolase: ggt (OPIT5_18060), OPIT5_18070, OPIT5_26515.
- L-Alanine <=> Pyruvate. L-Alanine + NAD+ + H2O <=> Pyruvate + Ammonia + NADH + H+ (R00396, EC 1.4.1.1). Catalysed by alanine dehydrogenase: OPIT5_15840.

## Modules complete in this genome
- Phosphate acetyltransferase-acetate kinase pathway, acetyl-CoA => acetate (M00579)
